L-cysteine biosynthesis in Thermodesulforhabdus norvegica

Class: Amino-acid biosynthesis. Proteins placed by automatic annotation (unreviewed entries).

Sub-pathway: L-cysteine from L-serine
Step 2 of 2: cysteine synthase (EC 2.5.1.47). Genes: SAMN05660836_01255 (A0A1I4T6K1)
  O-acetyl-L-serine + hydrogen sulfide = L-cysteine + acetate [RHEA:14829]
